Protein pupylation in Kitasatospora acidiphila

Class: Protein modification. Proteins placed by automatic annotation (unreviewed entries).

Other members. Genes: pafA (E6W39_33415, A0A540WB46)
